Pantothenate/CoA biosynthesis in Luteibacter rhizovicinus DSM 16549 LJ96

Genome GCF_001887595.1 (Gammaproteobacteria); 8 of 13 orthologous groups present.

- PanB, Ketopantoate hydroxymethyltransferase (COG0413; EC 2.1.2.11): BJI69_RS00235 (WP_244465252.1, 254 aa)
  (6R)-5,10-methylene-5,6,7,8-tetrahydrofolate + 3-methyl-2-oxobutanoate + H2O = 2-dehydropantoate + (6S)-5,6,7,8-tetrahydrofolate
- PanE, Ketopantoate reductase (COG1893; EC 1.1.1.169): BJI69_RS00135 (WP_046968795.1, 311 aa)
  (R)-pantoate + NADP(+) = 2-dehydropantoate + NADPH + H(+)
- PanD, Aspartate 1-decarboxylase (COG0853; EC 4.1.1.11): BJI69_RS00225 (WP_046967327.1, 126 aa)
  L-aspartate + H(+) = beta-alanine + CO2
- PanC, Pantothenate synthetase (pantoate--beta-alanine ligase, AMP-forming) (COG0414; EC 6.3.2.1): BJI69_RS00230 (WP_046967328.1, 281 aa)
  (R)-pantoate + beta-alanine + ATP = (R)-pantothenate + AMP + diphosphate + H(+)
- CoaA, Pantothenate kinase (COG1072; EC 2.7.1.33): BJI69_RS18625 (WP_244890694.1, 205 aa)
  (R)-pantothenate + ATP = (R)-4'-phosphopantothenate + ADP + H(+)
- CoaBC, Phosphopantothenoylcysteine synthetase (COG0452; EC 4.1.1.36;EC 6.3.2.5): BJI69_RS08530 (WP_046969428.1, 401 aa)
  N-[(R)-4-phosphopantothenoyl]-L-cysteine + H(+) = (R)-4'-phosphopantetheine + CO2; (R)-4'-phosphopantothenate + L-cysteine + CTP = N-[(R)-4-phosphopantothenoyl]-L-cysteine + CMP + diphosphate + H(+)
- CoaD, Phosphopantetheine adenylyltransferase (COG0669; EC 2.7.7.3): BJI69_RS02155 (WP_046968692.1, 167 aa)
  (R)-4'-phosphopantetheine + ATP + H(+) = 3'-dephospho-CoA + diphosphate
- CoaE, Dephospho-CoA kinase (COG0237; EC 2.7.1.24): BJI69_RS13020 (WP_046966388.1, 201 aa)
  3'-dephospho-CoA + ATP = ADP + CoA + H(+)
Not found in this genome: GadA (COG0076), aPPS (COG1701), PanK (COG5146), PoK (COG1829), CAB4 (COG1019)
